# RrC5726_p1 targets

Organism: Raphanus raphanistrum
Source: PlantRegMap
Method: promoter scan with the factor's binding motif, no further support

Genes with the motif in their promoter (1029):
RrC8731_p2, RrC79_p2, RrC1924_p6, RrC11872_p2, RrC1414_p5, RrC1162_p4, RrC12_p5, RrC3908_p5, RrC18699_p1, RrC17242_p3, RrC12395_p2, RrC13258_p1, RrC847_p2, RrC17502_p1, RrC7892_p1, RrC208_p7, RrC665_p3, RrC610_p3, RrC3356_p1, RrC1122_p5, RrC8051_p1, RrC3480_p2, RrC33667_p1, RrC3335_p5, RrC18713_p1,
RrC15760_p1, RrC45454_p1, RrC583_p2, RrC4302_p4, RrC14648_p1, RrC11563_p2, RrC6092_p1, RrC530_p12, RrC109_p4, RrC4529_p2, RrC7821_p1, RrC33379_p1, RrC7650_p2, RrC699_p2, RrC612_p3, RrC1325_p4, RrC1682_p3, RrC33578_p1, RrC12547_p1, RrC12402_p2, RrC2585_p1, RrC2878_p3, RrC22370_p1, RrC9021_p1, RrC9544_p1,
RrC20262_p1, RrC7250_p1, RrC10356_p2, RrC4243_p2, RrC4619_p1, RrC3795_p2, RrC7569_p1, RrC1403_p5, RrC1980_p3, RrC2329_p3, RrC1766_p1, RrC561_p5, RrC206_p5, RrC5087_p2, RrC1877_p5, RrC20898_p1, RrC20514_p1, RrC1290_p1, RrC21742_p1, RrC2031_p4, RrC5185_p1, RrC1950_p6, RrC23446_p2, RrC16522_p1, RrC8545_p1,
RrC1167_p7, RrC15620_p1, RrC2356_p2, RrC5127_p3, RrC2222_p4, RrC17325_p1, RrC128_p4, RrC7567_p1, RrC281_p3, RrC1568_p1, RrC812_p2, RrC1126_p3, RrC5795_p3, RrC3739_p2, RrC856_p4, RrC1589_p1, RrC125_p4, RrC27869_p1, RrC4917_p3, RrC30471_p1, RrC2049_p2, RrC1852_p1, RrC22809_p1, RrC2863_p2, RrC86_p5,
RrC8135_p3, RrC51473_p1, RrC10564_p1, RrC3408_p1, RrC10581_p2, RrC4863_p3, RrC475_p4, RrC233_p4, RrC2802_p1, RrC8097_p1, RrC7460_p4, RrC11524_p2, RrC3912_p2, RrC18161_p1, RrC1691_p5, RrC5208_p2, RrC5423_p2, RrC666_p5, RrC12637_p1, RrC1366_p3, RrC22295_p1, RrC1005_p4, RrC613_p2, RrC63_p3, RrC1661_p3,
RrC4585_p4, RrC6284_p2, RrC6572_p3, RrC2413_p3, RrC11946_p1, RrC1021_p1, RrC37333_p1, RrC13592_p1, RrC231_p3, RrC12493_p2, RrC5277_p1, RrC6044_p4, RrC412_p2, RrC9218_p3, RrC11961_p2, RrC23_p7, RrC270_p2, RrC25501_p1, RrC9075_p4, RrC1658_p2, RrC160_p3, RrC1956_p3, RrC2887_p2, RrC1738_p4, RrC874_p4,
RrC17242_p2, RrC6472_p1, RrC3901_p4, RrC2728_p1, RrC6558_p2, RrC23327_p1, RrC7945_p2, RrC151_p6, RrC3908_p2, RrC1635_p5, RrC7248_p2, RrC6957_p3, RrC2132_p1, RrC21228_p1, RrC4302_p5, RrC568_p7, RrC733_p1, RrC14605_p2, RrC141_p12, RrC137_p7, RrC9850_p2, RrC6147_p1, RrC6471_p2, RrC22755_p1, RrC16316_p1,
RrC6032_p1, RrC25_p1, RrC304_p4, RrC980_p1, RrC21_p9, RrC2500_p4, RrC160_p2, RrC3847_p4, RrC30173_p1, RrC379_p3, RrC1306_p1, RrC228_p4, RrC1576_p1, RrC1508_p2, RrC16729_p1, RrC6508_p1, RrC8824_p1, RrC16857_p1, RrC1829_p7, RrC5687_p1, RrC25081_p1, RrC7320_p1, RrC6058_p1, RrC13815_p1, RrC1389_p5,
RrC3709_p3, RrC1780_p2, RrC3285_p1, RrC1200_p2, RrC3057_p1, RrC249_p3, RrC480_p3, RrC35594_p1, RrC3549_p1, RrC5432_p5, RrC456_p4, RrC880_p2, RrC28068_p1, RrC719_p8, RrC1993_p1, RrC5346_p1, RrC688_p6, RrC4126_p2, RrC6172_p1, RrC7578_p2, RrC1804_p7, RrC538_p6, RrC16_p3, RrC25764_p1, RrC5795_p2,
RrC11347_p2, RrC4296_p2, RrC2566_p4, RrC3824_p1, RrC13220_p1, RrC6244_p2, RrC701_p9, RrC20276_p1, RrC39_p5, RrC12028_p2, RrC6919_p2, RrC16398_p1, RrC7858_p2, RrC6298_p1, RrC559_p4, RrC7248_p1, RrC719_p6, RrC370_p4, RrC5077_p2, RrC7666_p1, RrC11821_p2, RrC2675_p1, RrC4607_p1, RrC22524_p1, RrC1886_p3,
RrC59_p6, RrC5419_p3, RrC25103_p1, RrC10719_p1, RrC631_p2, RrC350_p3, RrC21110_p1, RrC2090_p2, RrC5837_p2, RrC2358_p2, RrC3357_p1, RrC222_p8, RrC4155_p2, RrC5971_p1, RrC582_p9, RrC1684_p1, RrC17_p6, RrC19953_p1, RrC12_p15, RrC2804_p6, RrC8723_p3, RrC791_p7, RrC14181_p1, RrC5519_p1, RrC1649_p4,
RrC25924_p1, RrC10562_p1, RrC3382_p2, RrC816_p4, RrC205_p3, RrC8203_p1, RrC17708_p1, RrC7127_p1, RrC246_p5, RrC816_p5, RrC10750_p1, RrC823_p4, RrC4593_p1, RrC9018_p1, RrC484_p5, RrC10_p1, RrC30910_p1, RrC951_p4, RrC1963_p5, RrC2636_p2, RrC18258_p2, RrC815_p6, RrC14838_p1, RrC5952_p2, RrC976_p3,
RrC19104_p1, RrC1826_p1, RrC6482_p3, RrC5909_p1, RrC1811_p5, RrC13371_p1, RrC9894_p2, RrC3767_p2, RrC5741_p1, RrC3856_p2, RrC8475_p3, RrC27_p5, RrC6482_p1, RrC1032_p1, RrC11_p8, RrC2932_p2, RrC8_p10, RrC54197_p1, RrC7_p5, RrC398_p1, RrC17380_p1, RrC23307_p1, RrC2095_p2, RrC653_p4, RrC13007_p2,
RrC1590_p3, RrC21865_p1, RrC270_p4, RrC2188_p2, RrC8527_p1, RrC9233_p2, RrC2867_p4, RrC6655_p3, RrC18770_p1, RrC15702_p1, RrC2783_p3, RrC394_p6, RrC599_p2, RrC10792_p1, RrC581_p3, RrC18219_p1, RrC1075_p3, RrC171_p10, RrC8036_p4, RrC834_p6, RrC22672_p1, RrC4528_p2, RrC5591_p2, RrC1283_p6, RrC13637_p1,
RrC10992_p1, RrC3757_p3, RrC9676_p1, RrC17148_p1, RrC13042_p1, RrC4_p14, RrC6604_p3, RrC54231_p1, RrC3_p12, RrC2096_p5, RrC2342_p2, RrC3832_p2, RrC27046_p1, RrC1479_p5, RrC208_p8, RrC525_p4, RrC7460_p2, RrC7844_p2, RrC27258_p1, RrC468_p5, RrC13_p2, RrC1036_p3, RrC24910_p1, RrC7470_p1, RrC17475_p1,
RrC4130_p3, RrC277_p7, RrC941_p5, RrC3465_p3, RrC17805_p1, RrC3229_p3, RrC10330_p1, RrC605_p3, RrC1272_p4, RrC6505_p2, RrC1505_p3, RrC1508_p3, RrC1033_p5, RrC35235_p1, RrC6344_p2, RrC4474_p2, RrC1857_p4, RrC1369_p3, RrC9917_p1, RrC41_p1, RrC7100_p1, RrC12248_p2, RrC18821_p1, RrC32128_p1, RrC935_p3,
RrC9429_p1, RrC50_p5, RrC126_p4, RrC97_p8, RrC42082_p1, RrC19010_p1, RrC6079_p1, RrC632_p10, RrC618_p1, RrC307_p5, RrC2452_p1, RrC32833_p1, RrC1801_p2, RrC22538_p1, RrC22933_p1, RrC7044_p2, RrC12292_p1, RrC5372_p1, RrC14283_p1, RrC4435_p2, RrC2646_p4, RrC291_p6, RrC5821_p2, RrC11844_p1, RrC7892_p2,
RrC1519_p3, RrC22160_p1, RrC3752_p2, RrC13198_p1, RrC1457_p1, RrC2227_p3, RrC1744_p2, RrC22314_p1, RrC17347_p1, RrC1096_p5, RrC46136_p1, RrC5779_p1, RrC1125_p1, RrC394_p2, RrC10727_p1, RrC1333_p2, RrC302_p1, RrC8814_p2, RrC5942_p4, RrC749_p5, RrC1590_p4, RrC1962_p1, RrC1458_p2, RrC5080_p3, RrC41_p12,
RrC433_p3, RrC15650_p1, RrC7173_p2, RrC2329_p1, RrC1717_p1, RrC583_p5, RrC10802_p1, RrC33_p5, RrC857_p5, RrC4826_p1, RrC331_p3, RrC227_p8, RrC5777_p4, RrC5027_p3, RrC303_p8, RrC106_p4, RrC547_p7, RrC8865_p1, RrC9528_p1, RrC2286_p1, RrC21214_p1, RrC9601_p1, RrC1830_p2, RrC748_p4, RrC13029_p1,
RrC1126_p2, RrC9571_p2, RrC442_p7, RrC17440_p1, RrC767_p4, RrC2014_p3, RrC5228_p4, RrC377_p4, RrC2597_p2, RrC126_p5, RrC6966_p2, RrC1003_p1, RrC3032_p3, RrC3751_p3, RrC6428_p1, RrC1876_p3, RrC12402_p1, RrC22936_p1, RrC432_p3, RrC6596_p2, RrC325_p7, RrC2530_p3, RrC1171_p2, RrC24335_p1, RrC1369_p2,
RrC6347_p1, RrC15869_p1, RrC57377_p1, RrC12472_p1, RrC6706_p2, RrC14461_p2, RrC24755_p1, RrC3994_p3, RrC3752_p3, RrC11574_p3, RrC6694_p2, RrC35724_p1, RrC678_p4, RrC5089_p4, RrC645_p10, RrC2269_p2, RrC7798_p2, RrC3014_p1, RrC538_p7, RrC11840_p1, RrC427_p5, RrC4350_p1, RrC10182_p2, RrC8386_p1, RrC12211_p1,
RrC10828_p1, RrC7949_p1, RrC8351_p1, RrC3621_p2, RrC89_p2, RrC2292_p6, RrC1838_p2, RrC9109_p2, RrC10594_p1, RrC6340_p1, RrC4666_p1, RrC6534_p2, RrC38961_p1, RrC2300_p6, RrC3504_p3, RrC545_p2, RrC36_p3, RrC781_p1, RrC1544_p1, RrC267_p4, RrC2875_p1, RrC14_p16, RrC4179_p2, RrC7736_p2, RrC984_p1,
RrC474_p2, RrC951_p7, RrC4860_p3, RrC382_p3, RrC455_p7, RrC25595_p1, RrC22041_p1, RrC3375_p4, RrC7347_p1, RrC3562_p1, RrC17802_p1, RrC2947_p2, RrC425_p6, RrC2253_p1, RrC127_p7, RrC4644_p1, RrC15365_p1, RrC4539_p3, RrC1604_p2, RrC13310_p1, RrC4669_p1, RrC15004_p1, RrC86_p4, RrC5125_p2, RrC16596_p1,
RrC6180_p4, RrC1529_p1, RrC441_p2, RrC10310_p1, RrC6512_p2, RrC4474_p3, RrC5590_p3, RrC4548_p3, RrC502_p1, RrC1794_p4, RrC1151_p3, RrC3085_p3, RrC5475_p5, RrC8914_p2, RrC8067_p2, RrC41_p8, RrC466_p3, RrC1267_p5, RrC5316_p1, RrC9799_p3, RrC1366_p6, RrC30593_p1, RrC4218_p3, RrC4417_p1, RrC18822_p1,
RrC5054_p1, RrC4258_p1, RrC1754_p4, RrC1513_p3, RrC12904_p1, RrC4321_p3, RrC9571_p1, RrC17138_p2, RrC2077_p1, RrC824_p1, RrC12165_p1, RrC11593_p1, RrC841_p5, RrC2341_p2, RrC344_p10, RrC4766_p2, RrC4689_p1, RrC2083_p1, RrC224_p5, RrC34763_p1, RrC3072_p4, RrC21_p7, RrC1956_p2, RrC5724_p2, RrC1111_p6,
RrC8417_p1, RrC12800_p1, RrC472_p2, RrC1259_p2, RrC18792_p1, RrC1153_p4, RrC115_p2, RrC960_p1, RrC7552_p1, RrC23_p8, RrC28020_p1, RrC12778_p1, RrC618_p5, RrC13310_p3, RrC2199_p2, RrC324_p3, RrC2701_p4, RrC200_p6, RrC11474_p1, RrC134_p10, RrC1838_p3, RrC8_p7, RrC27266_p1, RrC11712_p2, RrC3073_p3,
RrC5968_p1, RrC235_p1, RrC14890_p1, RrC1554_p6, RrC3134_p4, RrC1057_p5, RrC2290_p5, RrC525_p1, RrC309_p1, RrC1054_p2, RrC38228_p1, RrC1490_p3, RrC1200_p1, RrC25040_p1, RrC2778_p1, RrC27543_p1, RrC1852_p2, RrC8174_p1, RrC11712_p1, RrC13229_p1, RrC776_p2, RrC976_p2, RrC6340_p2, RrC2031_p5, RrC4783_p3,
RrC22676_p1, RrC908_p10, RrC2783_p2, RrC3395_p5, RrC3149_p1, RrC2439_p2, RrC15342_p1, RrC531_p2, RrC729_p2, RrC34460_p1, RrC1027_p4, RrC3395_p4, RrC5798_p1, RrC4567_p2, RrC1420_p7, RrC19342_p1, RrC3877_p4, RrC19125_p2, RrC21409_p1, RrC2883_p3, RrC3905_p1, RrC5755_p3, RrC616_p4, RrC217_p8, RrC219_p4,
RrC3415_p2, RrC7410_p2, RrC4155_p4, RrC8120_p3, RrC562_p5, RrC2456_p5, RrC614_p4, RrC8547_p3, RrC23021_p1, RrC2098_p2, RrC2875_p4, RrC10059_p2, RrC6577_p2, RrC3072_p3, RrC3402_p2, RrC3681_p2, RrC2565_p1, RrC533_p4, RrC936_p6, RrC8098_p2, RrC6809_p3, RrC36118_p1, RrC3093_p1, RrC1479_p4, RrC11282_p1,
RrC23797_p2, RrC21791_p1, RrC8930_p2, RrC396_p8, RrC5312_p1, RrC15769_p2, RrC11247_p1, RrC350_p4, RrC8527_p2, RrC274_p5, RrC1789_p4, RrC12146_p2, RrC445_p3, RrC5540_p2, RrC4218_p2, RrC4924_p5, RrC4953_p2, RrC5772_p1, RrC23_p4, RrC961_p2, RrC8072_p1, RrC21180_p1, RrC2506_p4, RrC8341_p1, RrC35483_p1,
RrC524_p6, RrC382_p4, RrC20254_p1, RrC1573_p1, RrC6898_p2, RrC12240_p1, RrC8372_p2, RrC1668_p3, RrC6194_p2, RrC32_p10, RrC4838_p2, RrC21272_p1, RrC2803_p2, RrC200_p9, RrC4196_p2, RrC3245_p4, RrC1078_p9, RrC3660_p2, RrC2259_p1, RrC27049_p1, RrC1120_p6, RrC899_p3, RrC8164_p2, RrC15333_p1, RrC20927_p1,
RrC893_p3, RrC6716_p2, RrC9925_p1, RrC18128_p2, RrC1719_p2, RrC7112_p2, RrC12844_p1, RrC6132_p1, RrC9368_p1, RrC10921_p2, RrC85_p5, RrC4395_p2, RrC3167_p1, RrC22859_p1, RrC1484_p4, RrC249_p12, RrC1575_p6, RrC7680_p1, RrC27044_p1, RrC3191_p2, RrC8662_p4, RrC5707_p2, RrC4023_p3, RrC3396_p3, RrC13835_p1,
RrC53057_p1, RrC2306_p2, RrC1611_p3, RrC866_p2, RrC2545_p3, RrC1148_p2, RrC14949_p1, RrC8633_p2, RrC9857_p1, RrC198_p1, RrC217_p5, RrC840_p2, RrC10996_p2, RrC8378_p1, RrC2531_p5, RrC25023_p1, RrC7809_p1, RrC2042_p2, RrC2117_p3, RrC15640_p2, RrC17042_p1, RrC9026_p3, RrC5646_p1, RrC2280_p3, RrC247_p4,
RrC2003_p3, RrC24115_p1, RrC31640_p1, RrC4987_p2, RrC890_p3, RrC6409_p1, RrC32290_p1, RrC346_p6, RrC7907_p1, RrC18678_p1, RrC4974_p1, RrC25564_p1, RrC1353_p3, RrC7504_p3, RrC2199_p1, RrC1850_p2, RrC19301_p1, RrC1305_p4, RrC1034_p2, RrC91_p6, RrC9694_p2, RrC9888_p2, RrC1076_p1, RrC11287_p1, RrC8_p14,
RrC13926_p3, RrC363_p6, RrC20417_p1, RrC26753_p1, RrC8886_p2, RrC2124_p5, RrC21327_p1, RrC29768_p1, RrC2925_p2, RrC391_p3, RrC10117_p1, RrC12269_p1, RrC1331_p1, RrC10420_p1, RrC6726_p1, RrC7439_p2, RrC3223_p3, RrC2067_p1, RrC959_p1, RrC6630_p3, RrC2482_p2, RrC1034_p3, RrC2241_p2, RrC13900_p2, RrC2214_p6,
RrC5667_p1, RrC1305_p2, RrC218_p9, RrC1345_p2, RrC32177_p1, RrC9913_p1, RrC8852_p1, RrC14167_p1, RrC1407_p3, RrC8547_p4, RrC18428_p2, RrC24434_p1, RrC1303_p4, RrC22684_p1, RrC29959_p1, RrC4447_p4, RrC2020_p2, RrC8732_p2, RrC2983_p2, RrC21540_p2, RrC2211_p1, RrC138_p7, RrC13653_p2, RrC720_p6, RrC6319_p3,
RrC7780_p2, RrC138_p8, RrC50_p1, RrC9477_p3, RrC19869_p1, RrC15957_p1, RrC2719_p3, RrC515_p1, RrC2096_p6, RrC365_p11, RrC2588_p1, RrC539_p7, RrC3814_p4, RrC3253_p2, RrC4233_p2, RrC1043_p1, RrC1426_p2, RrC5673_p2, RrC10_p7, RrC439_p2, RrC5809_p3, RrC7066_p1, RrC31447_p1, RrC4476_p2, RrC9374_p1,
RrC1384_p2, RrC1003_p3, RrC172_p5, RrC31336_p1, RrC262_p4, RrC9435_p2, RrC12598_p2, RrC823_p3, RrC439_p1, RrC1095_p6, RrC2049_p3, RrC6248_p2, RrC2936_p4, RrC3286_p2, RrC418_p8, RrC1381_p2, RrC25755_p1, RrC19407_p1, RrC31755_p1, RrC1959_p4, RrC21_p4, RrC6485_p2, RrC525_p5, RrC1191_p3, RrC18958_p1,
RrC124_p7, RrC11827_p3, RrC1095_p7, RrC6786_p1, RrC16425_p2, RrC95_p1, RrC6724_p1, RrC4794_p1, RrC6452_p2, RrC3704_p4, RrC9850_p1, RrC4053_p1, RrC149_p5, RrC7303_p2, RrC9715_p3, RrC4712_p2, RrC1432_p3, RrC46138_p1, RrC139_p10, RrC6734_p2, RrC612_p7, RrC2107_p1, RrC22067_p2, RrC4176_p4, RrC464_p3,
RrC3017_p2, RrC512_p2, RrC9373_p2, RrC190_p9, RrC3544_p1, RrC17784_p1, RrC28020_p2, RrC8545_p2, RrC12232_p1, RrC40592_p1, RrC182_p2, RrC3755_p3, RrC261_p3, RrC380_p14, RrC2873_p3, RrC1568_p2, RrC998_p2, RrC248_p5, RrC2257_p4, RrC1083_p6, RrC650_p3, RrC3645_p1, RrC119_p1, RrC26601_p1, RrC17325_p2,
RrC18965_p1, RrC15405_p2, RrC509_p6, RrC1075_p2, RrC2393_p5, RrC236_p2, RrC439_p3, RrC2825_p4, RrC41537_p1, RrC2313_p3, RrC43440_p1, RrC650_p4, RrC525_p8, RrC23671_p1, RrC1602_p3, RrC9691_p2, RrC7144_p1, RrC9051_p1, RrC18663_p1, RrC3841_p3, RrC25238_p2, RrC8682_p1, RrC6983_p1, RrC25_p10, RrC22671_p1,
RrC3296_p2, RrC6790_p3, RrC47_p13, RrC20636_p1
